A KEGG organism pathway
Organism: Ovis canadensis (bighorn sheep) (Eukaryotes > Animals > Mammals > Artiodactyla)
Derived from the reference map by orthology, which does not show that the pathway is active here.
Only part of this genome's gene assignments is listed here.

Reaction sequence 1 (genes listed for only part of it)
1) Glycine + Lipoylprotein => [Protein]-S8-aminomethyldihydrolipoyllysine + CO2. Reaction R03425.
2) [Protein]-S8-aminomethyldihydrolipoyllysine + Tetrahydrofolate <=> Dihydrolipoylprotein + 5,10-Methylenetetrahydrofolate + Ammonia (R04125, EC 2.1.2.10). Catalysed by glycine cleavage system T protein (aminomethyltransferase): AMT (138424868).
3) Dihydrolipoylprotein <=> Lipoylprotein. Dihydrolipoylprotein + NAD+ <=> Lipoylprotein + NADH + H+ (R03815, EC 1.8.1.4). Catalysed by dihydrolipoyl dehydrogenase: DLD (138439300).
4) From the substrate of step 2: Glycine + Tetrahydrofolate => Ammonia + 5,10-Methylenetetrahydrofolate. Glycine + Tetrahydrofolate + NAD+ <=> 5,10-Methylenetetrahydrofolate + Ammonia + CO2 + NADH + H+ (R01221, EC 1.4.1.27). Catalysed by dihydrolipoyl dehydrogenase: DLD; glycine cleavage system T protein (aminomethyltransferase): AMT; glycine cleavage system H protein: 138444397.

Further reactions
- Octanoyl-[acp] => [Glycine cleavage system H]-N6-octanoyl-L-lysine. Octanoyl-[acp] + Glycine cleavage system H <=> [Glycine cleavage system H]-N6-octanoyl-L-lysine + Acyl-carrier protein (R12428, EC 2.3.1.181). Catalysed by lipoyl(octanoyl) transferase 2: LIPT2 (138421384).
- Pyruvate + Thiamin diphosphate => 2-(alpha-Hydroxyethyl)thiamine diphosphate. Pyruvate + Thiamin diphosphate <=> 2-(alpha-Hydroxyethyl)thiamine diphosphate + CO2 (R00014, EC 1.2.4.1). Catalysed by pyruvate dehydrogenase E1 component subunit beta: PDHB (138424155).
- 2-(alpha-Hydroxyethyl)thiamine diphosphate + Enzyme N6-(lipoyl)lysine <=> [Dihydrolipoyllysine-residue acetyltransferase] S-acetyldihydrolipoyllysine + Thiamin diphosphate (R03270, EC 1.2.4.1). Catalysed by pyruvate dehydrogenase E1 component subunit beta: PDHB.
- [Dihydrolipoyllysine-residue acetyltransferase] S-acetyldihydrolipoyllysine => Acetyl-CoA + Enzyme N6-(dihydrolipoyl)lysine. Acetyl-CoA + Enzyme N6-(dihydrolipoyl)lysine <=> CoA + [Dihydrolipoyllysine-residue acetyltransferase] S-acetyldihydrolipoyllysine (R02569, EC 2.3.1.12). Catalysed by pyruvate dehydrogenase E2 component (dihydrolipoyllysine-residue acetyltransferase): DLAT (138421136).
- Enzyme N6-(dihydrolipoyl)lysine <=> Enzyme N6-(lipoyl)lysine. Enzyme N6-(dihydrolipoyl)lysine + NAD+ <=> Enzyme N6-(lipoyl)lysine + NADH + H+ (R07618, EC 1.8.1.4). Catalysed by dihydrolipoyl dehydrogenase: DLD.
- Links Enzyme N6-(dihydrolipoyl)lysine + 2-Methylpropanoyl-CoA and [Dihydrolipoyllysine-residue (2-methylpropanoyl)transferase] S-(2-methylpropanoyl)dihydrolipoyllysine. 2-Methylpropanoyl-CoA + Enzyme N6-(dihydrolipoyl)lysine <=> CoA + [Dihydrolipoyllysine-residue (2-methylpropanoyl)transferase] S-(2-methylpropanoyl)dihydrolipoyllysine (R02662, EC 2.3.1.168). Catalysed by 2-oxoisovalerate dehydrogenase E2 component (dihydrolipoyl transacylase): DBT (138445012).
- Links Enzyme N6-(dihydrolipoyl)lysine + (S)-2-Methylbutanoyl-CoA and [Dihydrolipoyllysine-residue (2-methylpropanoyl)transferase] S-(2-methylbutanoyl)dihydrolipoyllysine. (S)-2-Methylbutanoyl-CoA + Enzyme N6-(dihydrolipoyl)lysine <=> CoA + [Dihydrolipoyllysine-residue (2-methylpropanoyl)transferase] S-(2-methylbutanoyl)dihydrolipoyllysine (R03174, EC 2.3.1.168). Catalysed by 2-oxoisovalerate dehydrogenase E2 component (dihydrolipoyl transacylase): DBT.
- Links Enzyme N6-(dihydrolipoyl)lysine + 3-Methylbutanoyl-CoA and [Dihydrolipoyllysine-residue (2-methylpropanoyl)transferase] S-(3-methylbutanoyl)dihydrolipoyllysine. 3-Methylbutanoyl-CoA + Enzyme N6-(dihydrolipoyl)lysine <=> CoA + [Dihydrolipoyllysine-residue (2-methylpropanoyl)transferase] S-(3-methylbutanoyl)dihydrolipoyllysine (R04097, EC 2.3.1.168). Catalysed by 2-oxoisovalerate dehydrogenase E2 component (dihydrolipoyl transacylase): DBT.
- 2-Oxoglutarate + Thiamin diphosphate => 3-Carboxy-1-hydroxypropyl-ThPP. 2-Oxoglutarate + Thiamin diphosphate <=> 3-Carboxy-1-hydroxypropyl-ThPP + CO2 (R00621, EC 1.2.4.2). Catalysed by 2-oxoglutarate dehydrogenase E1 component: OGDHL (138429953), OGDH (138438880).
- 3-Carboxy-1-hydroxypropyl-ThPP + Enzyme N6-(lipoyl)lysine <=> [Dihydrolipoyllysine-residue succinyltransferase] S-succinyldihydrolipoyllysine + Thiamin diphosphate (R03316, EC 1.2.4.2). Catalysed by 2-oxoglutarate dehydrogenase E1 component: OGDHL, OGDH.
- Links Thiamin diphosphate + 3-Methyl-2-oxobutanoic acid and 2-Methyl-1-hydroxypropyl-ThPP. 3-Methyl-2-oxobutanoic acid + Thiamin diphosphate <=> 2-Methyl-1-hydroxypropyl-ThPP + CO2 (R07599, EC 1.2.4.4). Catalysed by 2-oxoisovalerate dehydrogenase E1 component subunit alpha: BCKDHA (138418894).
- Links 2-Methyl-1-hydroxypropyl-ThPP + Enzyme N6-(lipoyl)lysine and Thiamin diphosphate + [Dihydrolipoyllysine-residue (2-methylpropanoyl)transferase] S-(2-methylpropanoyl)dihydrolipoyllysine. 2-Methyl-1-hydroxypropyl-ThPP + Enzyme N6-(lipoyl)lysine <=> [Dihydrolipoyllysine-residue (2-methylpropanoyl)transferase] S-(2-methylpropanoyl)dihydrolipoyllysine + Thiamin diphosphate (R07600, EC 1.2.4.4). Catalysed by 2-oxoisovalerate dehydrogenase E1 component subunit alpha: BCKDHA.
- Links Thiamin diphosphate + 4-Methyl-2-oxopentanoate and 3-Methyl-1-hydroxybutyl-ThPP. 4-Methyl-2-oxopentanoate + Thiamin diphosphate <=> 3-Methyl-1-hydroxybutyl-ThPP + CO2 (R07601, EC 1.2.4.4). Catalysed by 2-oxoisovalerate dehydrogenase E1 component subunit alpha: BCKDHA.
- Links 3-Methyl-1-hydroxybutyl-ThPP + Enzyme N6-(lipoyl)lysine and Thiamin diphosphate + [Dihydrolipoyllysine-residue (2-methylpropanoyl)transferase] S-(3-methylbutanoyl)dihydrolipoyllysine. 3-Methyl-1-hydroxybutyl-ThPP + Enzyme N6-(lipoyl)lysine <=> [Dihydrolipoyllysine-residue (2-methylpropanoyl)transferase] S-(3-methylbutanoyl)dihydrolipoyllysine + Thiamin diphosphate (R07602, EC 1.2.4.4). Catalysed by 2-oxoisovalerate dehydrogenase E1 component subunit alpha: BCKDHA.
- Links Thiamin diphosphate + (S)-3-Methyl-2-oxopentanoic acid and 2-Methyl-1-hydroxybutyl-ThPP. (S)-3-Methyl-2-oxopentanoic acid + Thiamin diphosphate <=> 2-Methyl-1-hydroxybutyl-ThPP + CO2 (R07603, EC 1.2.4.4). Catalysed by 2-oxoisovalerate dehydrogenase E1 component subunit alpha: BCKDHA.
- Links 2-Methyl-1-hydroxybutyl-ThPP + Enzyme N6-(lipoyl)lysine and Thiamin diphosphate + [Dihydrolipoyllysine-residue (2-methylpropanoyl)transferase] S-(2-methylbutanoyl)dihydrolipoyllysine. 2-Methyl-1-hydroxybutyl-ThPP + Enzyme N6-(lipoyl)lysine <=> [Dihydrolipoyllysine-residue (2-methylpropanoyl)transferase] S-(2-methylbutanoyl)dihydrolipoyllysine + Thiamin diphosphate (R07604, EC 1.2.4.4). Catalysed by 2-oxoisovalerate dehydrogenase E1 component subunit alpha: BCKDHA.
- Thiamin diphosphate + 2-Oxoadipate => 4-Carboxy-1-hydroxybutyryl-ThPP. 2-Oxoadipate + Thiamin diphosphate <=> 4-Carboxy-1-hydroxybutyryl-ThPP + CO2 (R13166, EC 1.2.4.-). Catalysed by 2-oxoadipate dehydrogenase E1 component: DHTKD1 (138417342).
- 4-Carboxy-1-hydroxybutyryl-ThPP + Enzyme N6-(lipoyl)lysine <=> [Dihydrolipoyllysine-residue succinyltransferase] S-glutaryldihydrolipoyllysine + Thiamin diphosphate (R13167, EC 1.2.4.-). Catalysed by 2-oxoadipate dehydrogenase E1 component: DHTKD1.
- [Dihydrolipoyllysine-residue succinyltransferase] S-glutaryldihydrolipoyllysine => Enzyme N6-(dihydrolipoyl)lysine + Glutaryl-CoA. Glutaryl-CoA + Enzyme N6-(dihydrolipoyl)lysine <=> CoA + [Dihydrolipoyllysine-residue succinyltransferase] S-glutaryldihydrolipoyllysine (R02571, EC 2.3.1.61). Catalysed by 2-oxoglutarate dehydrogenase E2 component (dihydrolipoamide succinyltransferase): DLST (138443195).
- [Dihydrolipoyllysine-residue succinyltransferase] S-succinyldihydrolipoyllysine => Succinyl-CoA + Enzyme N6-(dihydrolipoyl)lysine. Succinyl-CoA + Enzyme N6-(dihydrolipoyl)lysine <=> CoA + [Dihydrolipoyllysine-residue succinyltransferase] S-succinyldihydrolipoyllysine (R02570, EC 2.3.1.61). Catalysed by 2-oxoglutarate dehydrogenase E2 component (dihydrolipoamide succinyltransferase): DLST.
- (R)-Lipoate => Lipoyl-AMP. ATP + (R)-Lipoate <=> Diphosphate + Lipoyl-AMP (R07770, EC 6.3.1.20). Catalysed by medium-chain acyl-CoA ligase / lipoate-activating enzyme: ACSM1 (138429108).

The pathway described above: Lipoic acid metabolism - Ovis canadensis (bighorn sheep)
KEGG pathway ocan00785
Class: Metabolism > Metabolism of cofactors and vitamins

Modules complete in this genome
- Lipoic acid biosynthesis, eukaryotes, octanoyl-ACP => dihydrolipoyl-H (M00882)
- Lipoic acid biosynthesis, animals and bacteria, octanoyl-ACP => dihydrolipoyl-H => dihydrolipoyl-E2 (M00883)
